A KEGG organism pathway
Organism: Microvirga thermotolerans (Prokaryotes > Bacteria > Alphaproteobacteria > Microvirga)
Derived from the reference map by orthology, which does not show that the pathway is active here.

## Interactions and regulation (reference wiring, genes placed by orthology)
beta-Lactam antibiotics inhibits GDR74_00985 [mrcA]/GDR74_13215 [mrcA]/GDR74_09025 [mrcA], GDR74_13390 [ftsI] and the complex of GDR74_03210 [acrB]/GDR74_04195 [acrB]/GDR74_00400 [acrB] + GDR74_00405 [acrA]/GDR74_03205 [acrA]/GDR74_04200 [acrA] + GDR74_10885 [tolC].
beta-Lactam antibiotics indirectly activates GDR74_17765 [ampG] and GDR74_07805 [oppA] group (GDR74_07805 [oppA], GDR74_07800 [oppB], GDR74_07795 [oppC], GDR74_07790 [oppF]).
GDR74_07805 [oppA] group indirectly activates nagZ.
GDR74_17765 [ampG] indirectly activates nagZ.

## Genes
GDR74_17765: MFS transporter [K08218]
nagZ (GDR74_08615): beta-N-acetylhexosaminidase [K01207; EC 3.2.1.52]
GDR74_07805: peptide ABC transporter substrate-binding protein [K15580]
GDR74_07800: ABC transporter permease subunit [K15581]
GDR74_07795: ABC transporter permease subunit [K15582]
GDR74_07790: dipeptide ABC transporter ATP-binding protein [K10823]
GDR74_00405: efflux RND transporter periplasmic adaptor subunit [K03585]
GDR74_03205: efflux RND transporter periplasmic adaptor subunit [K03585]
GDR74_04200: efflux RND transporter periplasmic adaptor subunit [K03585]
GDR74_03210: MMPL family transporter [K18138]
GDR74_04195: MMPL family transporter [K18138]
GDR74_00400: multidrug efflux RND transporter permease subunit [K18138]
GDR74_10885: TolC family outer membrane protein [K12340]
GDR74_00985: PBP1A family penicillin-binding protein [K05366; EC 2.4.99.28, 3.4.16.4]
GDR74_13215: PBP1A family penicillin-binding protein [K05366; EC 2.4.99.28, 3.4.16.4]
GDR74_09025: PBP1A family penicillin-binding protein [K05366; EC 2.4.99.28, 3.4.16.4]
GDR74_13390: penicillin-binding protein 2 [K03587; EC 3.4.16.4]

Name of this pathway: beta-Lactam resistance - Microvirga thermotolerans
KEGG pathway mico01501
Class: Human Diseases > Drug resistance: antimicrobial
